A KEGG organism pathway
Organism: Trypanosoma brucei brucei (Eukaryotes > Protists > Euglenozoa > Kinetoplasts)
Genes are placed on KEGG's reference pathway by orthology. The organism may not use every step.

## Reaction sequence 1 (genes listed for only part of it)
1) Acetyl-CoA <=> Acetoacetyl-CoA. Reaction R00238. No gene is listed for this step.
2) Acetoacetyl-CoA + Acetyl-CoA => (S)-3-Hydroxy-3-methylglutaryl-CoA. (S)-3-Hydroxy-3-methylglutaryl-CoA + CoA <=> Acetyl-CoA + H2O + Acetoacetyl-CoA (R01978, EC 2.3.3.10). Catalysed by hydroxymethylglutaryl-CoA synthase: Tb927.8.6110.
3) (S)-3-Hydroxy-3-methylglutaryl-CoA => (R)-Mevalonate. (R)-Mevalonate + CoA + 2 NADP+ <=> (S)-3-Hydroxy-3-methylglutaryl-CoA + 2 NADPH + 2 H+ (R02082, EC 1.1.1.34). Catalysed by hydroxymethylglutaryl-CoA reductase (NADPH): Tb927.6.4540.
4) (R)-Mevalonate => (R)-5-Phosphomevalonate. ATP + (R)-Mevalonate <=> ADP + (R)-5-Phosphomevalonate (R02245, EC 2.7.1.36). Catalysed by mevalonate kinase: Tb927.4.4070.
5) (R)-5-Phosphomevalonate => (R)-5-Diphosphomevalonate. ATP + (R)-5-Phosphomevalonate <=> ADP + (R)-5-Diphosphomevalonate (R03245, EC 2.7.4.2). Catalysed by phosphomevalonate kinase: Tb09.160.3690.
6) (R)-5-Diphosphomevalonate => Isopentenyl diphosphate. ATP + (R)-5-Diphosphomevalonate <=> ADP + Orthophosphate + Isopentenyl diphosphate + CO2 (R01121, EC 4.1.1.33). Catalysed by diphosphomevalonate decarboxylase: Tb10.61.2745, Tb10.05.0010.
7) Isopentenyl diphosphate <=> Dimethylallyl diphosphate (R01123, EC 5.3.3.2). Catalysed by isopentenyl-diphosphate Delta-isomerase: Tb09.211.0700.

## Reaction sequence 2 (genes listed for only part of it)
1) Dimethylallyl diphosphate + Isopentenyl diphosphate => Geranyl diphosphate. Dimethylallyl diphosphate + Isopentenyl diphosphate <=> Diphosphate + Geranyl diphosphate (R01658, EC 2.5.1.1). Catalysed by farnesyl diphosphate synthase: Tb927.7.3360.
2) Geranyl diphosphate + Isopentenyl diphosphate => trans,trans-Farnesyl diphosphate. Geranyl diphosphate + Isopentenyl diphosphate <=> Diphosphate + trans,trans-Farnesyl diphosphate (R02003, EC 2.5.1.10). Catalysed by farnesyl diphosphate synthase: Tb927.7.3360.
3) trans,trans-Farnesyl diphosphate + Isopentenyl diphosphate => Geranylgeranyl diphosphate. Reaction R02061. No gene is listed for this step.

## Further reactions
- trans,trans-Farnesyl diphosphate => S-Farnesyl protein. trans,trans-Farnesyl diphosphate + Protein-cysteine <=> S-Farnesyl protein + Diphosphate (R09844, EC 2.5.1.58). Catalysed by protein farnesyltransferase subunit beta: Tb927.7.460; protein farnesyltransferase/geranylgeranyltransferase type-1 subunit alpha: Tb927.3.4490.
- S-Farnesyl protein => Protein C-terminal S-farnesyl-L-cysteine. S-Farnesyl protein + H2O <=> Protein C-terminal S-farnesyl-L-cysteine + Peptide (R09845, EC 3.4.24.84). Catalysed by STE24 endopeptidase: Tb09.211.0680; intramembrane prenyl-peptidase: Tb927.3.1540.
- Protein C-terminal S-farnesyl-L-cysteine => Protein C-terminal S-farnesyl-L-cysteine methyl ester. S-Adenosyl-L-methionine + Protein C-terminal S-farnesyl-L-cysteine <=> S-Adenosyl-L-homocysteine + Protein C-terminal S-farnesyl-L-cysteine methyl ester (R04496, EC 2.1.1.100). Catalysed by protein-S-isoprenylcysteine O-methyltransferase: Tb09.211.3640.

## Compounds on the reference map, across all species
Pyruvate; Acetyl-CoA; D-Glyceraldehyde 3-phosphate; Isopentenyl diphosphate; Dimethylallyl diphosphate; Acetoacetyl-CoA; Geranyl diphosphate; Geranylgeranyl diphosphate; (S)-3-Hydroxy-3-methylglutaryl-CoA; (R)-Mevalonate; trans,trans-Farnesyl diphosphate; (R)-5-Phosphomevalonate; (2E,6E)-Farnesol; (R)-5-Diphosphomevalonate; all-trans-Hexaprenyl diphosphate; cis-1,4-Polyisoprene; 2-trans,6-trans-Farnesal; all-trans-Nonaprenyl diphosphate; all-trans-Octaprenyl diphosphate; all-trans-Heptaprenyl diphosphate; Protein C-terminal S-farnesyl-L-cysteine; di-trans,poly-cis-Undecaprenyl diphosphate; Protein C-terminal S-farnesyl-L-cysteine methyl ester; Phytyl diphosphate; ditrans,polycis-Polyprenyl diphosphate; Polyprenol; 2-C-Methyl-D-erythritol 4-phosphate; 4-(Cytidine 5'-diphospho)-2-C-methyl-D-erythritol; 2-Phospho-4-(cytidine 5'-diphospho)-2-C-methyl-D-erythritol; 1-Deoxy-D-xylulose 5-phosphate; 2-C-Methyl-D-erythritol 2,4-cyclodiphosphate; 1-Hydroxy-2-methyl-2-butenyl 4-diphosphate; Isoprene; 2-cis,6-trans-Farnesyl diphosphate; all-trans-Decaprenyl diphosphate; trans,octacis-Decaprenyl diphosphate; Farnesylcysteine; 2-cis,6-cis-Farnesyl diphosphate; tritrans,heptacis-Undecaprenyl diphosphate; trans,polycis-Polyprenyl diphosphate; S-Farnesyl protein; trans,trans-Farnesyl phosphate; Isopentenyl phosphate; (R)-Mevalonate 3-phosphate; (R)-Mevalonate 3,5-bisphosphate; trans-Anhydromevalonate 5-phosphate

This pathway is Terpenoid backbone biosynthesis - Trypanosoma brucei brucei.
KEGG pathway tbr00900
Class: Metabolism > Metabolism of terpenoids and polyketides

Terpenoids, also known as isoprenoids, are a large class of natural products consisting of isoprene (C5) units. There are two biosynthetic pathways, the mevalonate pathway and the non-mevalonate pathway or the MEP/DOXP pathway, for the terpenoid building blocks: isopentenyl diphosphate (IPP) and dimethylallyl diphosphate (DMAPP). The action of prenyltransferases then generates higher-order building blocks: geranyl diphosphate (GPP), farsenyl diphosphate (FPP), and geranylgeranyl diphosphate (GGPP), which are the precursors of monoterpenoids (C10), sesquiterpenoids (C15), and diterpenoids (C20), respectively. Condensation of these building blocks gives rise to the precursors of sterols (C30) and carotenoids (C40). The MEP/DOXP pathway is absent in higher animals and fungi, but in green plants the MEP/DOXP and mevalonate pathways co-exist in separate cellular compartments. The MEP/DOXP pathway, operating in the plastids, is responsible for the formation of essential oil monoterpenes and linalyl acetate, some sesquiterpenes, diterpenes, and carotenoids and phytol. The mevalonate pathway, operating in the cytosol, gives rise to triterpenes, sterols, and most sesquiterpenes.

## Related pathways
- Glycolysis / Gluconeogenesis; Steroid biosynthesis; Ubiquinone and other terpenoid-quinone biosynthesis; Cysteine and methionine metabolism; N-Glycan biosynthesis
